Tetrahydrofolylpolyglutamate biosynthesis in Bos taurus

Class: Cofactor biosynthesis. Proteins placed by automatic annotation (unreviewed entries).

Member: tetrahydrofolate synthase (EC 6.3.2.17). Genes: FPGS (E1B859)
  (6S)-5,6,7,8-tetrahydrofolyl-(gamma-L-Glu)(n) + L-glutamate + ATP = (6S)-5,6,7,8-tetrahydrofolyl-(gamma-L-Glu)(n+1) + ADP + phosphate + H(+) [RHEA:10580]
